Organism: Venturia effusa. Proteins placed by automatic annotation (unreviewed entries).

Sub-pathway: thiamine phosphate from 4-amino-2-methyl-5-diphosphomethylpyrimidine and 4-methyl-5-(2-phosphoethyl)-thiazole
Step 1 of 1: thiamine phosphate synthase (EC 2.5.1.3); hydroxyethylthiazole kinase (EC 2.7.1.50). Genes: FKW77_008375 (A0A517LHQ0)
  2-[(2R,5Z)-2-carboxy-4-methylthiazol-5(2H)-ylidene]ethyl phosphate + 4-amino-2-methyl-5-(diphosphooxymethyl)pyrimidine + 2 H(+) = thiamine phosphate + CO2 + diphosphate [RHEA:47844]
  2-(2-carboxy-4-methylthiazol-5-yl)ethyl phosphate + 4-amino-2-methyl-5-(diphosphooxymethyl)pyrimidine + 2 H(+) = thiamine phosphate + CO2 + diphosphate [RHEA:47848]
  4-methyl-5-(2-phosphooxyethyl)-thiazole + 4-amino-2-methyl-5-(diphosphooxymethyl)pyrimidine + H(+) = thiamine phosphate + diphosphate [RHEA:22328]
  5-(2-hydroxyethyl)-4-methylthiazole + ATP = 4-methyl-5-(2-phosphooxyethyl)-thiazole + ADP + H(+) [RHEA:24212]

Not placed at a step:
Member. Genes: NMT1 (FKW77_008851, A0A517L1W1), FKW77_000642 (A0A517LJK2)
  N(6)-(pyridoxal phosphate)-L-lysyl-[4-amino-5-hydroxymethyl-2-methylpyrimidine phosphate synthase] + L-histidyl-[4-amino-5-hydroxymethyl-2-methylpyrimidine phosphate synthase] + 2 Fe(3+) + 4 H2O = L-lysyl-[4-amino-5-hydroxymethyl-2-methylpyrimidine phosphate synthase] + (2S)-2-amino-5-hydroxy-4-oxopentanoyl-[4-amino-5-hydroxymethyl-2-methylpyrimidine phosphate synthase] + 4-amino-2-methyl-5-(phosphooxymethyl)pyrimidine + 3-oxopropanoate + 2 Fe(2+) + 2 H(+) [RHEA:65756]

Pathway: thiamine diphosphate biosynthesis (cofactor biosynthesis) in Venturia effusa.
